# RNA processing > messenger ribonucleoparticle (mRNP) export > TREX/THO mRNP trafficking complex > UAP56-associated mRNA export factor (MOS11)

Organism: Micromonas commoda
Source: MapMan bin assignment (PLAZA 5.0)

Genes assigned to this bin (1):
- MCO01G320

Identifier: 16.10.1.4
Parent bin: RNA processing > messenger ribonucleoparticle (mRNP) export > TREX/THO mRNP trafficking complex
